Organism: Candidozyma haemuli. Proteins placed by automatic annotation (unreviewed entries).

Sub-pathway: L-threonine from L-aspartate
Step 2 of 5: aspartate-semialdehyde dehydrogenase (EC 1.2.1.11). Genes: CXQ85_003679 (A0A2V1ASA2)
  L-aspartate 4-semialdehyde + phosphate + NADP(+) = 4-phospho-L-aspartate + NADPH + H(+) [RHEA:24284]
Step 3 of 5: homoserine dehydrogenase (EC 1.1.1.3). Genes: CXQ85_000068 (A0A2V1AUV9)
  L-homoserine + NADP(+) = L-aspartate 4-semialdehyde + NADPH + H(+) [RHEA:15761]
Step 4 of 5: homoserine kinase (EC 2.7.1.39). Genes: CXQ85_003087 (A0A2V1B0Y5)
  L-homoserine + ATP = O-phospho-L-homoserine + ADP + H(+) [RHEA:13985]

Not placed at a step:
Other members. Genes: CXQ85_003967 (A0A2V1B0M4)

Pathway: L-threonine biosynthesis (amino-acid biosynthesis) in Candidozyma haemuli.
